Gut microbiome atlas model msp_1280: Aminoacyl-tRNA biosynthesis
Organism: Elusimicrobia bacterium UBA1436 (metagenomic species pangenome msp_1280)
17 reactions.
The model file names no subsystems; reactions are grouped by the subsystem or pathway that their identifiers have in BiGG, VMH, KEGG or MetaCyc, so a group may be only a fragment of its pathway.

- ATP + H+ + L-Tyrosine + tRNA(Tyr) → PPi + AMP + L-Tyrosyl-tRNA(Tyr) in the cytosol. L-Tyrosine:tRNA(Tyr) ligase (AMP-forming) (EC 6.1.1.1), no gene assigned.
- ATP + L-Alanine + H+ + tRNA(Ala) → PPi + AMP + L-Alanyl-tRNA in the cytosol. L-Alanine:tRNA(Ala) ligase (AMP-forming) (EC 6.1.1.7), no gene assigned.
- ATP + L-Arginine + H+ + tRNA(Arg) → PPi + AMP + L-Arginyl-tRNA in the cytosol. L-Arginine:tRNA(Arg) ligase (AMP-forming) (EC 6.1.1.19), no gene assigned.
- ATP + H+ + L-Asparagine + tRNA(Asn) → PPi + AMP + Asn-tRNA(Asn) in the cytosol. L-Asparagine:tRNA(Asn) ligase (AMP-forming) (EC 6.1.1.22), no gene assigned.
- ATP + H+ + L-Cysteine + tRNA(Cys) → PPi + AMP + L-Cysteinyl-tRNA(Cys) in the cytosol. L-Cysteine:tRNA(Cys) ligase (AMP-forming) (EC 6.1.1.16), no gene assigned.
- ATP + Glycine + H+ + tRNA(Gly) → PPi + AMP + Glycyl-tRNA(Gly) in the cytosol. Glycine:tRNA(Gly) ligase (AMP-forming) (EC 6.1.1.14), no gene assigned.
- ATP + H+ + L-Histidine + tRNA(His) → PPi + AMP + L-Histidyl-tRNA(His) in the cytosol. L-Histidine:tRNA(His) ligase (AMP-forming) (EC 6.1.1.21), no gene assigned.
- ATP + H+ + L-Isoleucine + tRNA(Ile) → PPi + AMP + L-Isoleucyl-tRNA(Ile) in the cytosol. L-Isoleucine:tRNA(Ile) ligase (AMP-forming) (EC 6.1.1.5), no gene assigned.
- ATP + H+ + L-Leucine + tRNA(Leu) → PPi + AMP + L-Leucyl-tRNA in the cytosol. L-Leucine:tRNA(Leu) ligase (AMP-forming) (EC 6.1.1.4), no gene assigned.
- ATP + L-Methionine + H+ + tRNA(Met) → PPi + AMP + L-Methionyl-tRNA in the cytosol. L-Methionine:tRNAMet ligase (AMP-forming) (EC 6.1.1.10), no gene assigned.
- ATP + L-Phenylalanine + H+ + tRNA(Phe) → PPi + AMP + L-Phenylalanyl-tRNA(Phe) in the cytosol. L-Phenylalanine:tRNA(Ala) ligase (AMP-forming) (EC 6.1.1.20), no gene assigned.
- ATP + H+ + L-Proline + tRNA(Pro) → PPi + AMP + L-Prolyl-tRNA(Pro) in the cytosol. L-Proline:tRNA(Pro) ligase (AMP-forming) (EC 6.1.1.15), no gene assigned.
- ATP + L-Serine + tRNA(Ser) → PPi + AMP + L-Seryl-tRNA(Ser) in the cytosol. L-Serine:tRNA(Ser) ligase (AMP-forming) (EC 6.1.1.11), no gene assigned.
- ATP + L-Threonine + tRNA(Thr) → PPi + AMP + L-Threonyl-tRNA(Thr) in the cytosol. L-Threonine:tRNA(Thr) ligase (AMP-forming) (EC 6.1.1.3), no gene assigned.
- ATP + L-Tryptophan + H+ + tRNA(Trp) → PPi + AMP + L-Tryptophanyl-tRNA(Trp) in the cytosol. L-Tryptophan -tRNA(Trp) ligase (AMP-forming) (EC 6.1.1.2), no gene assigned.
- ATP + H+ + L-Valine + tRNA(Val) → PPi + AMP + L-Valyl-tRNA(Val) in the cytosol. L-Valine:tRNAVal ligase (AMP-forming) (EC 6.1.1.9), no gene assigned.
- ATP + L-Aspartate + H+ + tRNA(Asp) → PPi + AMP + L-Aspartyl-tRNA(Asp) in the cytosol. L-Aspartate:tRNA(Asp) ligase (AMP-forming) (EC 6.1.1.12, 6.1.1.23), no gene assigned.